One subsystem of Path2Models BMID000000140508, a genome-scale metabolic model of Methylobacterium extorquens (strain ATCC 14718 / DSM 1338 / AM1): 4 reactions and 8 genes.
The model assigns no subsystems; reactions are grouped by the KEGG pathway of their KEGG reaction, so a group may be only a fragment of its pathway. Arrows are two-way because the pipeline did not curate directions.

1. (3S)-3-hydroxyacyl-CoA hydro-lyase, EC 4.2.1.17
   H2O + 2,3-didehydroadipoyl-CoA <=> 3-hydroxyadipyl-CoA  (intracellular)
   Genes: Mex_1p4632 or Mex_1p3452

2. (S)-3-hydroxyacyl-CoA:NAD+ oxidoreductase, EC 1.1.1.157, 1.1.1.35
   H(+) + NADH(2-) + 3-oxoadipyl-CoA(5-) <=> 3-hydroxyadipyl-CoA + NAD(+)  (intracellular)
   Genes: Mex_1p1436 or Mex_1p3452 or MetaCyc_GBY6_3288_MONOMER

3. epsilon-Caprolactone lactonohydrolase, EC 3.1.1.-, 3.1.1.17
   H2O + hexano-6-lactone <=> H(+) + 6-hydroxyhexanoate  (intracellular)
   Genes: Mex_1p0437

4. N-cyclohexylformamide hydro-lyase, EC 4.2.1.103
   H2O + cyclohexyl isocyanide(1+) <=> H(+) + N-cyclohexylformamide  (intracellular)
   Genes: MetaCyc_GBY6_889_MONOMER or MetaCyc_GBY6_3369_MONOMER or MetaCyc_GBY6_4548_MONOMER

Genes: Mex_1p4632, Mex_1p3452, Mex_1p1436, MetaCyc_GBY6_3288_MONOMER, Mex_1p0437, MetaCyc_GBY6_889_MONOMER, MetaCyc_GBY6_3369_MONOMER, MetaCyc_GBY6_4548_MONOMER

Subsystem: Caprolactam degradation